A KEGG organism pathway
Organism: Helicovermis profundi (Prokaryotes > Bacteria > Clostridia > Helicovermis)
Derived from the reference map by orthology, which does not show that the pathway is active here.

Reaction sequence 1:
1) L-Aspartate => 4-Phospho-L-aspartate. ATP + L-Aspartate <=> ADP + 4-Phospho-L-aspartate (R00480, EC 2.7.2.4). Catalysed by aspartate kinase: HLPR_03100, HLPR_10190, dapG (HLPR_16310).
2) 4-Phospho-L-aspartate => L-Aspartate 4-semialdehyde. L-Aspartate 4-semialdehyde + Orthophosphate + NADP+ <=> 4-Phospho-L-aspartate + NADPH + H+ (R02291, EC 1.2.1.11). Catalysed by aspartate-semialdehyde dehydrogenase: HLPR_09210.
3) L-Aspartate 4-semialdehyde => (2S,4S)-4-Hydroxy-2,3,4,5-tetrahydrodipicolinate. L-Aspartate 4-semialdehyde + Pyruvate <=> (2S,4S)-4-Hydroxy-2,3,4,5-tetrahydrodipicolinate + H2O (R10147, EC 4.3.3.7). Catalysed by 4-hydroxy-tetrahydrodipicolinate synthase: dapA (HLPR_09220).
4) (2S,4S)-4-Hydroxy-2,3,4,5-tetrahydrodipicolinate => 2,3,4,5-Tetrahydrodipicolinate. 2,3,4,5-Tetrahydrodipicolinate + NAD+ + H2O <=> (2S,4S)-4-Hydroxy-2,3,4,5-tetrahydrodipicolinate + NADH + H+ (R04198, EC 1.17.1.8). Catalysed by 4-hydroxy-tetrahydrodipicolinate reductase: dapB (HLPR_09230). Alternatively: 2,3,4,5-Tetrahydrodipicolinate + NADP+ + H2O <=> (2S,4S)-4-Hydroxy-2,3,4,5-tetrahydrodipicolinate + NADPH + H+ (R04199, EC 1.17.1.8). Catalysed by 4-hydroxy-tetrahydrodipicolinate reductase: dapB.
5) 2,3,4,5-Tetrahydrodipicolinate => N-Succinyl-2-L-amino-6-oxoheptanedioate. Succinyl-CoA + 2,3,4,5-Tetrahydrodipicolinate + H2O <=> CoA + N-Succinyl-2-L-amino-6-oxoheptanedioate (R04365, EC 2.3.1.117). Catalysed by 2,3,4,5-tetrahydropyridine-2,6-dicarboxylate N-succinyltransferase: dapD (HLPR_09240).
6) N-Succinyl-2-L-amino-6-oxoheptanedioate <=> N-Succinyl-LL-2,6-diaminoheptanedioate. N-Succinyl-LL-2,6-diaminoheptanedioate + 2-Oxoglutarate <=> N-Succinyl-2-L-amino-6-oxoheptanedioate + L-Glutamate (R04475, EC 2.6.1.17). Catalysed by acetylornithine/N-succinyldiaminopimelate aminotransferase: HLPR_13880.
7) N-Succinyl-LL-2,6-diaminoheptanedioate => LL-2,6-Diaminoheptanedioate. N-Succinyl-LL-2,6-diaminoheptanedioate + H2O <=> Succinate + LL-2,6-Diaminoheptanedioate (R02734, EC 3.5.1.18). Catalysed by succinyl-diaminopimelate desuccinylase: pepV (HLPR_10920), HLPR_21330.
8) LL-2,6-Diaminoheptanedioate <=> meso-2,6-Diaminoheptanedioate (R02735, EC 5.1.1.7). Catalysed by diaminopimelate epimerase: dapF (HLPR_18050).
9) meso-2,6-Diaminoheptanedioate => L-Lysine. meso-2,6-Diaminoheptanedioate <=> L-Lysine + CO2 (R00451, EC 4.1.1.20). Catalysed by diaminopimelate decarboxylase: lysA_1 (HLPR_03110), lysA_2 (HLPR_09710).

Further reactions:
2-Oxoadipate <=> L-2-Aminoadipate. L-2-Aminoadipate + 2-Oxoglutarate <=> 2-Oxoadipate + L-Glutamate (R01939, EC 2.6.1.39). Catalysed by 2-aminoadipate transaminase: HLPR_27450.
meso-2,6-Diaminoheptanedioate => UDP-N-acetylmuramoyl-L-alanyl-gamma-D-glutamyl-meso-2,6-diaminopimelate. ATP + UDP-N-acetylmuramoyl-L-alanyl-D-glutamate + meso-2,6-Diaminoheptanedioate <=> ADP + Orthophosphate + UDP-N-acetylmuramoyl-L-alanyl-gamma-D-glutamyl-meso-2,6-diaminopimelate (R02788, EC 6.3.2.13). Catalysed by UDP-N-acetylmuramoyl-L-alanyl-D-glutamate--2,6-diaminopimelate ligase: HLPR_18330.
UDP-N-acetylmuramoyl-L-alanyl-gamma-D-glutamyl-meso-2,6-diaminopimelate => UDP-N-acetylmuramoyl-L-alanyl-D-glutamyl-6-carboxy-L-lysyl-D-alanyl-D-alanine. ATP + UDP-N-acetylmuramoyl-L-alanyl-gamma-D-glutamyl-meso-2,6-diaminopimelate + D-Alanyl-D-alanine <=> ADP + Orthophosphate + UDP-N-acetylmuramoyl-L-alanyl-D-glutamyl-6-carboxy-L-lysyl-D-alanyl-D-alanine (R04617, EC 6.3.2.10). Catalysed by UDP-N-acetylmuramoyl-tripeptide--D-alanyl-D-alanine ligase: HLPR_26110.
L-Homoserine <=> L-Aspartate 4-semialdehyde. L-Homoserine + NAD+ <=> L-Aspartate 4-semialdehyde + NADH + H+ (R01773, EC 1.1.1.3). Catalysed by homoserine dehydrogenase: HLPR_10220.
L-Homoserine <=> L-Aspartate 4-semialdehyde. L-Homoserine + NADP+ <=> L-Aspartate 4-semialdehyde + NADPH + H+ (R01775, EC 1.1.1.3). Catalysed by homoserine dehydrogenase: HLPR_10220.

The pathway described above: Lysine biosynthesis - Helicovermis profundi
KEGG pathway hprf00300
Class: Metabolism > Amino acid metabolism

Modules complete in this genome:
Lysine biosynthesis, succinyl-DAP pathway, aspartate => lysine (M00016)
